Redox homeostasis > glutathione-based redox regulation > glutathione degradation
Oryza sativa Japonica Group, MapMan bin assignment (MapMan store resource 541)

Identifier: 10.3.2
Parent bin: Redox homeostasis > glutathione-based redox regulation
Child terms with annotated genes: Redox homeostasis > glutathione-based redox regulation > glutathione degradation > gamma-glutamyl cyclotransferase (2); Redox homeostasis > glutathione-based redox regulation > glutathione degradation > oxoprolinase (1); Redox homeostasis > glutathione-based redox regulation > glutathione degradation > deaminated-glutathione amidase (1)

Redox homeostasis > glutathione-based redox regulation > glutathione degradation > gamma-glutamyl cyclotransferase (2):
- LOC4329321 (gamma-glutamylcyclotransferase 2-2)
- LOC4335982 (gamma-glutamylcyclotransferase 2-3)

Redox homeostasis > glutathione-based redox regulation > glutathione degradation > oxoprolinase (1):
- LOC9270353 (5-oxoprolinase 1)

Redox homeostasis > glutathione-based redox regulation > glutathione degradation > deaminated-glutathione amidase (1):
LOC4352282
